[NiFe] hydrogenase maturation in Dictyoglomus turgidum DSM 6724

Class: Protein modification. Proteins placed by automatic annotation (unreviewed entries).

Member. Genes: Dtur_0080 (B8DYN6)
  C-terminal L-cysteinyl-[HypE protein] + carbamoyl phosphate + ATP + H2O = C-terminal S-carboxamide-L-cysteinyl-[HypE protein] + AMP + phosphate + diphosphate + H(+) [RHEA:55636]
